Organism: Paraphaeosphaeria sporulosa. Proteins placed by automatic annotation (unreviewed entries).

Other members. Genes: CC84DRAFT_1164231 (A0A177CG25), CC84DRAFT_1159334 (A0A177CWN2)

Pathway: selenocysteinyl-tRNA(Sec) biosynthesis (aminoacyl-trna biosynthesis) in Paraphaeosphaeria sporulosa.
